A KEGG organism pathway
Organism: Tupaia chinensis (Chinese tree shrew) (Eukaryotes > Animals > Mammals > Scandentia)
The steps and any description are KEGG's general ones. This genome's genes are matched to them by orthology.

## Reaction sequence 1
(1) Acetyl-CoA + Oxaloacetate <=> Citrate. Citrate + CoA <=> Acetyl-CoA + H2O + Oxaloacetate (R00351, EC 2.3.3.1). Catalysed by citrate synthase: CS (102475373).
(2) Citrate <=> Isocitrate. Citrate <=> cis-Aconitate + H2O (R01325, EC 4.2.1.3). Catalysed by aconitate hydratase: ACO1 (102471910), ACO2 (102501113). Then: Isocitrate <=> cis-Aconitate + H2O (R01900, EC 4.2.1.3). Catalysed by aconitate hydratase: ACO1, ACO2. Alternatively: Citrate <=> Isocitrate (R01324, EC 4.2.1.3). Catalysed by aconitate hydratase: ACO1, ACO2.
(3) Isocitrate => 2-Oxoglutarate. Isocitrate + NADP+ <=> Oxalosuccinate + NADPH + H+ (R01899, EC 1.1.1.42). Catalysed by isocitrate dehydrogenase: IDH1 (102469344), IDH2 (102485330). Then: Oxalosuccinate <=> 2-Oxoglutarate + CO2 (R00268, EC 1.1.1.42). Catalysed by isocitrate dehydrogenase: IDH1, IDH2. Alternatively: Isocitrate + NADP+ <=> 2-Oxoglutarate + CO2 + NADPH + H+ (R00267, EC 1.1.1.42). Catalysed by isocitrate dehydrogenase: IDH1, IDH2. Alternatively: Isocitrate + NAD+ <=> 2-Oxoglutarate + CO2 + NADH + H+ (R00709, EC 1.1.1.41). Catalysed by isocitrate dehydrogenase (NAD+): IDH3A (102479509), 102494733, IDH3B (102493633), IDH3G (102475641).
(4) 2-Oxoglutarate + Enzyme N6-(lipoyl)lysine => [Dihydrolipoyllysine-residue succinyltransferase] S-succinyldihydrolipoyllysine. 2-Oxoglutarate + Thiamin diphosphate <=> 3-Carboxy-1-hydroxypropyl-ThPP + CO2 (R00621, EC 1.2.4.2). Catalysed by 2-oxoglutarate dehydrogenase E1 component: OGDH (102495849), OGDHL (102489891). Then: 3-Carboxy-1-hydroxypropyl-ThPP + Enzyme N6-(lipoyl)lysine <=> [Dihydrolipoyllysine-residue succinyltransferase] S-succinyldihydrolipoyllysine + Thiamin diphosphate (R03316, EC 1.2.4.2). Catalysed by 2-oxoglutarate dehydrogenase E1 component: OGDH, OGDHL. Alternatively: 2-Oxoglutarate + Enzyme N6-(lipoyl)lysine <=> [Dihydrolipoyllysine-residue succinyltransferase] S-succinyldihydrolipoyllysine + CO2 (R01700, EC 1.2.4.2). Catalysed by 2-oxoglutarate dehydrogenase E1 component: OGDH, OGDHL.
(5) [Dihydrolipoyllysine-residue succinyltransferase] S-succinyldihydrolipoyllysine <=> Succinyl-CoA + Enzyme N6-(dihydrolipoyl)lysine. Succinyl-CoA + Enzyme N6-(dihydrolipoyl)lysine <=> CoA + [Dihydrolipoyllysine-residue succinyltransferase] S-succinyldihydrolipoyllysine (R02570, EC 2.3.1.61). Catalysed by 2-oxoglutarate dehydrogenase E2 component (dihydrolipoamide succinyltransferase): DLST (102489936).
(6) Enzyme N6-(dihydrolipoyl)lysine <=> Enzyme N6-(lipoyl)lysine. Enzyme N6-(dihydrolipoyl)lysine + NAD+ <=> Enzyme N6-(lipoyl)lysine + NADH + H+ (R07618, EC 1.8.1.4). Catalysed by dihydrolipoyl dehydrogenase: DLD (102470087).
(7) Succinyl-CoA <=> Succinate. GTP + Succinate + CoA <=> GDP + Orthophosphate + Succinyl-CoA (R00432, EC 6.2.1.4). Catalysed by succinyl-CoA synthetase alpha subunit: 102499403, SUCLG1 (102469704); succinyl-CoA synthetase beta subunit: SUCLA2 (102491906), SUCLG2 (102501473). Alternatively: ITP + Succinate + CoA <=> IDP + Orthophosphate + Succinyl-CoA (R00727, EC 6.2.1.4). Catalysed by succinyl-CoA synthetase alpha subunit: 102499403, SUCLG1; succinyl-CoA synthetase beta subunit: SUCLA2, SUCLG2.
(8) Succinate <=> Fumarate. Quinone + Succinate <=> Hydroquinone + Fumarate (R02164, EC 1.3.5.1). Catalysed by succinate dehydrogenase (ubiquinone) flavoprotein subunit: SDHA (102502720); succinate dehydrogenase (ubiquinone) iron-sulfur subunit: SDHB (102480936); succinate dehydrogenase (ubiquinone) cytochrome b560 subunit: SDHC (102502200); succinate dehydrogenase (ubiquinone) membrane anchor subunit: 102480188.
(9) Fumarate <=> (S)-Malate. (S)-Malate <=> Fumarate + H2O (R01082, EC 4.2.1.2). Catalysed by fumarate hydratase, class II: FH (102479916).
(10) (S)-Malate <=> Oxaloacetate. (S)-Malate + NAD+ <=> Oxaloacetate + NADH + H+ (R00342, EC 1.1.1.37). Catalysed by malate dehydrogenase: MDH1 (102501679); malate dehydrogenase: MDH2 (102499069).

## Reaction sequence 2
(1) Pyruvate + Thiamin diphosphate => 2-(alpha-Hydroxyethyl)thiamine diphosphate. Pyruvate + Thiamin diphosphate <=> 2-(alpha-Hydroxyethyl)thiamine diphosphate + CO2 (R00014, EC 1.2.4.1). Catalysed by pyruvate dehydrogenase E1 component subunit alpha: PDHA1 (102502588), PDHA2 (102496416); pyruvate dehydrogenase E1 component subunit beta: PDHB (102493674).
(2) 2-(alpha-Hydroxyethyl)thiamine diphosphate + Enzyme N6-(lipoyl)lysine <=> [Dihydrolipoyllysine-residue acetyltransferase] S-acetyldihydrolipoyllysine + Thiamin diphosphate (R03270, EC 1.2.4.1). Catalysed by pyruvate dehydrogenase E1 component subunit alpha: PDHA1, PDHA2; pyruvate dehydrogenase E1 component subunit beta: PDHB.
(3) [Dihydrolipoyllysine-residue acetyltransferase] S-acetyldihydrolipoyllysine <=> Acetyl-CoA + Enzyme N6-(dihydrolipoyl)lysine. Acetyl-CoA + Enzyme N6-(dihydrolipoyl)lysine <=> CoA + [Dihydrolipoyllysine-residue acetyltransferase] S-acetyldihydrolipoyllysine (R02569, EC 2.3.1.12). Catalysed by pyruvate dehydrogenase E2 component (dihydrolipoyllysine-residue acetyltransferase): DLAT (102483360).
- Alternative to steps 1-3: Pyruvate => Acetyl-CoA. Pyruvate + CoA + NAD+ <=> Acetyl-CoA + CO2 + NADH + H+ (R00209, EC 1.2.1.104). Catalysed by pyruvate dehydrogenase E1 component subunit alpha: PDHA1, PDHA2; pyruvate dehydrogenase E1 component subunit beta: PDHB; dihydrolipoyl dehydrogenase: DLD; pyruvate dehydrogenase E2 component (dihydrolipoyllysine-residue acetyltransferase): DLAT.
(4) Enzyme N6-(dihydrolipoyl)lysine <=> Enzyme N6-(lipoyl)lysine. Reaction R07618 (DLD), as in step 6 of reaction sequence 1.

## Further reactions
- Acetyl-CoA + Oxaloacetate <=> Citrate. ATP + Citrate + CoA <=> ADP + Orthophosphate + Acetyl-CoA + Oxaloacetate (R00352, EC 2.3.3.8). Catalysed by ATP citrate (pro-S)-lyase: ACLY (102487454).
- Oxaloacetate => Phosphoenolpyruvate. GTP + Oxaloacetate <=> GDP + Phosphoenolpyruvate + CO2 (R00431, EC 4.1.1.32). Catalysed by phosphoenolpyruvate carboxykinase (GTP): PCK1 (102496619), PCK2 (102488757).
- Oxaloacetate => Phosphoenolpyruvate. ITP + Oxaloacetate <=> IDP + Phosphoenolpyruvate + CO2 (R00726, EC 4.1.1.32). Catalysed by phosphoenolpyruvate carboxykinase (GTP): PCK1, PCK2.
- Pyruvate => Oxaloacetate. ATP + Pyruvate + HCO3- <=> ADP + Orthophosphate + Oxaloacetate (R00344, EC 6.4.1.1). Catalysed by pyruvate carboxylase: PC (102478911).

## Compounds on the reference map, across all species
Pyruvate; Acetyl-CoA; 2-Oxoglutarate; Oxaloacetate; Succinate; Thiamin diphosphate; Phosphoenolpyruvate; Succinyl-CoA; Fumarate; (S)-Malate; Citrate; Isocitrate; cis-Aconitate; 2-(alpha-Hydroxyethyl)thiamine diphosphate; Oxalosuccinate; 3-Carboxy-1-hydroxypropyl-ThPP; Enzyme N6-(lipoyl)lysine; Enzyme N6-(dihydrolipoyl)lysine; [Dihydrolipoyllysine-residue succinyltransferase] S-succinyldihydrolipoyllysine; [Dihydrolipoyllysine-residue acetyltransferase] S-acetyldihydrolipoyllysine

This pathway is Citrate cycle (TCA cycle) - Tupaia chinensis (Chinese tree shrew).
KEGG pathway tup00020
Class: Metabolism > Carbohydrate metabolism

The citrate cycle (TCA cycle, Krebs cycle) is an important aerobic pathway for the final steps of the oxidation of carbohydrates and fatty acids. The cycle starts with acetyl-CoA, the activated form of acetate, derived from glycolysis and pyruvate oxidation for carbohydrates and from beta oxidation of fatty acids. The two-carbon acetyl group in acetyl-CoA is transferred to the four-carbon compound of oxaloacetate to form the six-carbon compound of citrate. In a series of reactions two carbons in citrate are oxidized to CO2 and the reaction pathway supplies NADH for use in the oxidative phosphorylation and other metabolic processes. The pathway also supplies important precursor metabolites including 2-oxoglutarate. At the end of the cycle the remaining four-carbon part is transformed back to oxaloacetate. According to the genome sequence data, many organisms seem to lack genes for the full cycle, but contain genes for specific segments.

## Modules complete in this genome
- Citrate cycle, first carbon oxidation, oxaloacetate => 2-oxoglutarate (M00010)
- Citrate cycle, second carbon oxidation, 2-oxoglutarate => oxaloacetate (M00011)
- Gluconeogenesis, oxaloacetate => fructose-6P (M00003)
- Citrate cycle (TCA cycle, Krebs cycle) (M00009)
- Pyruvate oxidation, pyruvate => acetyl-CoA (M00307)

## Related pathways
- Glycolysis / Gluconeogenesis; Ascorbate and aldarate metabolism; Fatty acid biosynthesis; Fatty acid elongation; Fatty acid degradation; Oxidative phosphorylation; Arginine biosynthesis; Alanine, aspartate and glutamate metabolism; Valine, leucine and isoleucine degradation; Tyrosine metabolism; D-Amino acid metabolism; Glyoxylate and dicarboxylate metabolism
